Acetyl-CoA biosynthesis in Silvibacterium dinghuense

Class: Metabolic intermediate biosynthesis. Proteins placed by automatic annotation (unreviewed entries).

Sub-pathway: acetyl-CoA from acetate
Step 1 of 2: acetate kinase (EC 2.7.2.1). Genes: ackA (ESZ00_01855, A0A4Q1SH86)
  acetate + ATP = acetyl phosphate + ADP [RHEA:11352]
